Alpha-ribazole biosynthesis in Streptomyces cacaoi

Class: Nucleoside biosynthesis. Proteins placed by automatic annotation (unreviewed entries).

Sub-pathway: alpha-ribazole from 5,6-dimethylbenzimidazole
Step 1 of 2: nicotinate-nucleotide--dimethylbenzimidazole phosphoribosyltransferase (EC 2.4.2.21). Genes: cobT (SCA03_34650, A0A4Y3QZT5), cobT (SCA03_65010, A0A4Y3RDY0)
  5,6-dimethylbenzimidazole + nicotinate beta-D-ribonucleotide = alpha-ribazole 5'-phosphate + nicotinate + H(+) [RHEA:11196]
